Organism: Brassica oleracea
Source: MapMan bin assignment (PLAZA 5.0)

Genes assigned to this bin (2):
- BolC1t00074H
- BolC3t20076H

MapMan bin: Lipid metabolism > glycerolipid biosynthesis > phosphatidylethanolamine > mitochondrial phosphatidylserine decarboxylation pathway > membrane juxtaposition-dependent route > MICOS complex > component Mic60
Identifier: 5.2.4.3.2.1.1
Parent bin: Lipid metabolism > glycerolipid biosynthesis > phosphatidylethanolamine > mitochondrial phosphatidylserine decarboxylation pathway > membrane juxtaposition-dependent route > MICOS complex
